A KEGG organism pathway
Organism: Clavibacter michiganensis subsp. michiganensis (Prokaryotes > Bacteria > Actinomycetota > Clavibacter)
Projected from a reference pathway through KEGG orthologs, so not all of it need apply to this organism.

## Interactions and regulation (reference wiring, genes placed by orthology)
Key: -> activation, -| inhibition, => induced expression, =| repressed expression, --- binding, -+- dissociation, ..> indirect effect, -/- lost interaction, ... state change.
ptsA/CMM_2592 [ptsI] -> fruB/CMM_2593 [ptsH] (phosphorylation)
fruB/CMM_2593 [ptsH] -> CMM_2594 [celA]; mtlF/mtlA/CMM_1754 [cmtB]; the complex of CMM_0984 [ulaC] + CMM_0985 [ulaB] (phosphorylation)
mtlF/mtlA/CMM_1754 [cmtB] is linked to D-Mannitol 1-phosphate (relation type not given)
The complex of CMM_0984 [ulaC] + CMM_0985 [ulaB] is linked to L-Ascorbate 6-phosphate (relation type not given)
CMM_2594 [celA] is linked to N,N'-Diacetylchitobiose 6'-phosphate/6-Phospho-beta-D-glucosyl-(1,4)-D-glucose (relation type not given)
fruB/CMM_2593 [ptsH] -> fruA (phosphorylation)
fruK is linked to beta-D-Fructose 1,6-bisphosphate (relation type not given)
Mannitol is linked to mtlF/mtlA/CMM_1754 [cmtB] (relation type not given)
Ascorbate is linked to the complex of CMM_0984 [ulaC] + CMM_0985 [ulaB] (relation type not given)
Cellobiose/Chitobiose is linked to CMM_2594 [celA] (relation type not given)

## Genes
fruK (CMM_1503): 1-phosphofructokinase [K00882; EC 2.7.1.56]
CMM_2594: cellobiose PTS system EIIB component [K02760; EC 2.7.1.196, 2.7.1.205]
fruA (CMM_1504): phosphoenolpyruvate-dependent fructose phosphotransferase system, EIIA, EIIB, EIIC [K02768, K02769, K02770; EC 2.7.1.202, 2.7.1.202, 2.7.1.202]
fruB (CMM_1505): phosphocarrier protein HPr [K02784]
CMM_2593: phosphocarrier protein HPr [K02784]
CMM_1754: mannitol PTS system EIIA component [K02798; EC 2.7.1.197]
mtlF (CMM_2590): putative PTS system mannitol-specific IIA component [K02798; EC 2.7.1.197]
mtlA (CMM_2591): putative PTS system mannitol-specific IIBC component [K02800; EC 2.7.1.197]
CMM_0984: ascorbate PTS system EIIA or EIIAB component [K02821; EC 2.7.1.194]
CMM_0985: ascorbate PTS system EIIB component [K02822; EC 2.7.1.194]
ptsA (CMM_0968): Phosphoenolpyruvate--protein phosphatase [K08483; EC 2.7.3.9]
CMM_2592: phosphoenolpyruvate-protein phosphotransferase (PTS system enzyme I) [K08483; EC 2.7.3.9]

## Compounds on the reference map, across all species
Pyruvate; D-Glucose; Ascorbate; Phosphoenolpyruvate; Sucrose; D-Glucose 6-phosphate; D-Fructose; D-Galactose; N-Acetyl-D-glucosamine; D-Mannose; Cellobiose; Maltose; Lactose; D-Mannose 6-phosphate; D-Glucosamine; D-Glucosamine 6-phosphate; N-Acetyl-D-glucosamine 6-phosphate; Mannitol; D-Mannitol 1-phosphate; alpha,alpha'-Trehalose 6-phosphate; Nitrogen; D-Sorbitol; alpha,alpha-Trehalose; D-Fructose 1-phosphate; Sorbitol 6-phosphate; D-Galactose 6-phosphate; N-Acetyl-D-galactosamine; Salicin; Sorbose; Chitobiose; Galactitol; D-Glucoside; D-Galactosamine; N-Acetylmuramate; Sorbose 1-phosphate; Maltose 6'-phosphate; 2-Amino-2-deoxy-D-gluconate; 6-Phospho-beta-D-glucosyl-(1,4)-D-glucose; Lactose 6'-phosphate; Arbutin; Arbutin 6-phosphate; Salicin 6-phosphate; Galactitol 1-phosphate; N-Acetyl-D-galactosamine 6-phosphate; D-Galactosamine 6-phosphate; 2-O-(alpha-D-Mannosyl)-D-glycerate; L-Ascorbate 6-phosphate; Fructoselysine; Fructoselysine 6-phosphate; Sucrose 6-phosphate; N-Acetylmuramic acid 6-phosphate; 2-O-(6-Phospho-alpha-mannosyl)-D-glycerate; D-Glucosaminate-6-phosphate; Glucoselysine; Glucoselysine-6-phosphate; N,N'-Diacetylchitobiose 6'-phosphate

This pathway is Phosphotransferase system (PTS) - Clavibacter michiganensis subsp. michiganensis.
KEGG pathway cmi02060
Class: Environmental Information Processing > Membrane transport

The phosphoenolpyruvate (PEP)-dependent phosphotransferase system (PTS) is a major mechanism used by bacteria for uptake of carbohydrates, particularly hexoses, hexitols, and disaccharides, where the source of energy is from PEP. The PTS consists of two general components, enzyme I (EI) and histidine phosphocarrier protein (HPr), and of membrane-bound sugar specific permeases (enzymes II). Each enzyme II (EII) complex consists of one or two hydrophobic integral membrane domains (domains C and D) and two hydrophilic domains (domains A and B). EII complexes may exist as distinct proteins or as a single multidomain protein. The PTS catalyzes the uptake of carbohydrates and their conversion into their respective phosphoesters during transport. There are four successive phosphoryl transfers in the PTS. Initial autophosphorylation of EI, using PEP as a substrate, is followed by transfer of the phosphoryl group from EI to HPr. EIIA catalyzes the self-phosphoryl transfer from HPr after which the phosphoryl group is transferred to histidine or cysteine residues of EIIB. The sugar is transported through the membrane-bound EIIC and is phosphorylated by the appropriate sugar-specific EIIB.
